Fatty acid biosynthesis in Naja naja (part 2 of 2)

Class: Lipid metabolism. Proteins placed by automatic annotation (unreviewed entries).

Member: 3-hydroxyacyl-[acyl-carrier-protein] dehydratase (EC 4.2.1.59); 3-oxoacyl-[acyl-carrier-protein] reductase (EC 1.1.1.100); beta-ketoacyl-[acyl-carrier-protein] synthase I (EC 2.3.1.41); [acyl-carrier-protein] S-malonyltransferase (EC 2.3.1.39); enoyl-[acyl-carrier-protein] reductase (NADPH, Re-specific) (EC 1.3.1.39); enoyl-[acyl-carrier-protein] reductase (EC 1.3.1.104); oleoyl-[acyl-carrier-protein] hydrolase (EC 3.1.2.14); [acyl-carrier-protein] S-acetyltransferase (EC 2.3.1.38). Genes: FASN (A0A8C6XPB4)
  a (3R)-hydroxyacyl-[ACP] = a (2E)-enoyl-[ACP] + H2O [RHEA:13097]
  (3R)-hydroxydecanoyl-[ACP] = (2E)-decenoyl-[ACP] + H2O [RHEA:41860]
  a (3R)-hydroxyacyl-[ACP] + NADP(+) = a 3-oxoacyl-[ACP] + NADPH + H(+) [RHEA:17397]
  a fatty acyl-[ACP] + malonyl-[ACP] + H(+) = a 3-oxoacyl-[ACP] + holo-[ACP] + CO2 [RHEA:22836]
  holo-[ACP] + malonyl-CoA = malonyl-[ACP] + CoA [RHEA:41792]
  dodecanoyl-[ACP] + malonyl-[ACP] + H(+) = 3-oxotetradecanoyl-[ACP] + holo-[ACP] + CO2 [RHEA:41884]
  octanoyl-[ACP] + malonyl-[ACP] + H(+) = 3-oxodecanoyl-[ACP] + holo-[ACP] + CO2 [RHEA:41852]
  tetradecanoyl-[ACP] + malonyl-[ACP] + H(+) = 3-oxohexadecanoyl-[ACP] + holo-[ACP] + CO2 [RHEA:41900]
  hexanoyl-[ACP] + malonyl-[ACP] + H(+) = 3-oxooctanoyl-[ACP] + holo-[ACP] + CO2 [RHEA:41836]
  decanoyl-[ACP] + malonyl-[ACP] + H(+) = 3-oxododecanoyl-[ACP] + holo-[ACP] + CO2 [RHEA:41868]
  butanoyl-[ACP] + malonyl-[ACP] + H(+) = 3-oxohexanoyl-[ACP] + holo-[ACP] + CO2 [RHEA:41820]
  a 2,3-saturated acyl-[ACP] + NADP(+) = a (2E)-enoyl-[ACP] + NADPH + H(+) [RHEA:22564]
  (3R)-hydroxyhexadecanoyl-[ACP] = (2E)-hexadecenoyl-[ACP] + H2O [RHEA:41908]
  3-oxohexadecanoyl-[ACP] + NADPH + H(+) = (3R)-hydroxyhexadecanoyl-[ACP] + NADP(+) [RHEA:41904]
  (3R)-hydroxyoctanoyl-[ACP] = (2E)-octenoyl-[ACP] + H2O [RHEA:41844]
  3-oxobutanoyl-[ACP] + NADPH + H(+) = (3R)-hydroxybutanoyl-[ACP] + NADP(+) [RHEA:41804]
  (2E)-butenoyl-[ACP] + NADPH + H(+) = butanoyl-[ACP] + NADP(+) [RHEA:41812]
  (3R)-hydroxydodecanoyl-[ACP] = (2E)-dodecenoyl-[ACP] + H2O [RHEA:41876]
  3-oxooctanoyl-[ACP] + NADPH + H(+) = (3R)-hydroxyoctanoyl-[ACP] + NADP(+) [RHEA:41840]
  (3R)-hydroxyhexanoyl-[ACP] = (2E)-hexenoyl-[ACP] + H2O [RHEA:41828]
  3-oxodecanoyl-[ACP] + NADPH + H(+) = (3R)-hydroxydecanoyl-[ACP] + NADP(+) [RHEA:41856]
  (3R)-hydroxytetradecanoyl-[ACP] = (2E)-tetradecenoyl-[ACP] + H2O [RHEA:41892]
  3-oxohexanoyl-[ACP] + NADPH + H(+) = (3R)-hydroxyhexanoyl-[ACP] + NADP(+) [RHEA:41824]
  hexadecanoyl-[ACP] + malonyl-[ACP] + H(+) = 3-oxooctadecanoyl-[ACP] + holo-[ACP] + CO2 [RHEA:41916]
  (3R)-hydroxybutanoyl-[ACP] = (2E)-butenoyl-[ACP] + H2O [RHEA:41808]
  (2E)-octadecenoyl-[ACP] + NADPH + H(+) = octadecanoyl-[ACP] + NADP(+) [RHEA:41928]
  tetradecanoyl-[ACP] + H2O = tetradecanoate + holo-[ACP] + H(+) [RHEA:30123]
  (2E)-decenoyl-[ACP] + NADPH + H(+) = decanoyl-[ACP] + NADP(+) [RHEA:41864]
  (2E)-dodecenoyl-[ACP] + NADPH + H(+) = dodecanoyl-[ACP] + NADP(+) [RHEA:41880]
  acetyl-[ACP] + malonyl-[ACP] + H(+) = 3-oxobutanoyl-[ACP] + holo-[ACP] + CO2 [RHEA:41800]
  3-oxotetradecanoyl-[ACP] + NADPH + H(+) = (3R)-hydroxytetradecanoyl-[ACP] + NADP(+) [RHEA:41888]
  (2E)-hexenoyl-[ACP] + NADPH + H(+) = hexanoyl-[ACP] + NADP(+) [RHEA:41832]
  (2E)-hexadecenoyl-[ACP] + NADPH + H(+) = hexadecanoyl-[ACP] + NADP(+) [RHEA:41912]
  (2E)-octenoyl-[ACP] + NADPH + H(+) = octanoyl-[ACP] + NADP(+) [RHEA:41848]
  (3R)-hydroxyoctadecanoyl-[ACP] = (2E)-octadecenoyl-[ACP] + H2O [RHEA:41924]
  3-oxooctadecanoyl-[ACP] + NADPH + H(+) = (3R)-hydroxyoctadecanoyl-[ACP] + NADP(+) [RHEA:41920]
  (2E)-tetradecenoyl-[ACP] + NADPH + H(+) = tetradecanoyl-[ACP] + NADP(+) [RHEA:41896]
  hexadecanoyl-[ACP] + H2O = hexadecanoate + holo-[ACP] + H(+) [RHEA:41932]
  3-oxododecanoyl-[ACP] + NADPH + H(+) = (3R)-hydroxydodecanoyl-[ACP] + NADP(+) [RHEA:41872]
  holo-[ACP] + acetyl-CoA = acetyl-[ACP] + CoA [RHEA:41788]
Member: 3-hydroxyacyl-[acyl-carrier-protein] dehydratase (EC 4.2.1.59); 3-oxoacyl-[acyl-carrier-protein] reductase (EC 1.1.1.100); beta-ketoacyl-[acyl-carrier-protein] synthase I (EC 2.3.1.41); [acyl-carrier-protein] S-malonyltransferase (EC 2.3.1.39); enoyl-[acyl-carrier-protein] reductase (NADPH, Re-specific) (EC 1.3.1.39); enoyl-[acyl-carrier-protein] reductase (EC 1.3.1.104); oleoyl-[acyl-carrier-protein] hydrolase (EC 3.1.2.14); [acyl-carrier-protein] S-acetyltransferase (EC 2.3.1.38). Genes: FASN (A0A8C6XPI4)
  a (3R)-hydroxyacyl-[ACP] = a (2E)-enoyl-[ACP] + H2O [RHEA:13097]
  (3R)-hydroxydecanoyl-[ACP] = (2E)-decenoyl-[ACP] + H2O [RHEA:41860]
  a (3R)-hydroxyacyl-[ACP] + NADP(+) = a 3-oxoacyl-[ACP] + NADPH + H(+) [RHEA:17397]
  a fatty acyl-[ACP] + malonyl-[ACP] + H(+) = a 3-oxoacyl-[ACP] + holo-[ACP] + CO2 [RHEA:22836]
  holo-[ACP] + malonyl-CoA = malonyl-[ACP] + CoA [RHEA:41792]
  tetradecanoyl-[ACP] + malonyl-[ACP] + H(+) = 3-oxohexadecanoyl-[ACP] + holo-[ACP] + CO2 [RHEA:41900]
  octanoyl-[ACP] + malonyl-[ACP] + H(+) = 3-oxodecanoyl-[ACP] + holo-[ACP] + CO2 [RHEA:41852]
  dodecanoyl-[ACP] + malonyl-[ACP] + H(+) = 3-oxotetradecanoyl-[ACP] + holo-[ACP] + CO2 [RHEA:41884]
  hexanoyl-[ACP] + malonyl-[ACP] + H(+) = 3-oxooctanoyl-[ACP] + holo-[ACP] + CO2 [RHEA:41836]
  decanoyl-[ACP] + malonyl-[ACP] + H(+) = 3-oxododecanoyl-[ACP] + holo-[ACP] + CO2 [RHEA:41868]
  butanoyl-[ACP] + malonyl-[ACP] + H(+) = 3-oxohexanoyl-[ACP] + holo-[ACP] + CO2 [RHEA:41820]
  a 2,3-saturated acyl-[ACP] + NADP(+) = a (2E)-enoyl-[ACP] + NADPH + H(+) [RHEA:22564]
  (3R)-hydroxyhexadecanoyl-[ACP] = (2E)-hexadecenoyl-[ACP] + H2O [RHEA:41908]
  (2E)-butenoyl-[ACP] + NADPH + H(+) = butanoyl-[ACP] + NADP(+) [RHEA:41812]
  3-oxobutanoyl-[ACP] + NADPH + H(+) = (3R)-hydroxybutanoyl-[ACP] + NADP(+) [RHEA:41804]
  (3R)-hydroxyoctanoyl-[ACP] = (2E)-octenoyl-[ACP] + H2O [RHEA:41844]
  (3R)-hydroxybutanoyl-[ACP] = (2E)-butenoyl-[ACP] + H2O [RHEA:41808]
  3-oxooctanoyl-[ACP] + NADPH + H(+) = (3R)-hydroxyoctanoyl-[ACP] + NADP(+) [RHEA:41840]
  (3R)-hydroxyhexanoyl-[ACP] = (2E)-hexenoyl-[ACP] + H2O [RHEA:41828]
  3-oxodecanoyl-[ACP] + NADPH + H(+) = (3R)-hydroxydecanoyl-[ACP] + NADP(+) [RHEA:41856]
  3-oxohexadecanoyl-[ACP] + NADPH + H(+) = (3R)-hydroxyhexadecanoyl-[ACP] + NADP(+) [RHEA:41904]
  (3R)-hydroxydodecanoyl-[ACP] = (2E)-dodecenoyl-[ACP] + H2O [RHEA:41876]
  (3R)-hydroxytetradecanoyl-[ACP] = (2E)-tetradecenoyl-[ACP] + H2O [RHEA:41892]
  3-oxohexanoyl-[ACP] + NADPH + H(+) = (3R)-hydroxyhexanoyl-[ACP] + NADP(+) [RHEA:41824]
  hexadecanoyl-[ACP] + malonyl-[ACP] + H(+) = 3-oxooctadecanoyl-[ACP] + holo-[ACP] + CO2 [RHEA:41916]
  3-oxooctadecanoyl-[ACP] + NADPH + H(+) = (3R)-hydroxyoctadecanoyl-[ACP] + NADP(+) [RHEA:41920]
  (2E)-octadecenoyl-[ACP] + NADPH + H(+) = octadecanoyl-[ACP] + NADP(+) [RHEA:41928]
  (2E)-tetradecenoyl-[ACP] + NADPH + H(+) = tetradecanoyl-[ACP] + NADP(+) [RHEA:41896]
  hexadecanoyl-[ACP] + H2O = hexadecanoate + holo-[ACP] + H(+) [RHEA:41932]
  (2E)-decenoyl-[ACP] + NADPH + H(+) = decanoyl-[ACP] + NADP(+) [RHEA:41864]
  (2E)-dodecenoyl-[ACP] + NADPH + H(+) = dodecanoyl-[ACP] + NADP(+) [RHEA:41880]
  (2E)-octenoyl-[ACP] + NADPH + H(+) = octanoyl-[ACP] + NADP(+) [RHEA:41848]
  (3R)-hydroxyoctadecanoyl-[ACP] = (2E)-octadecenoyl-[ACP] + H2O [RHEA:41924]
  tetradecanoyl-[ACP] + H2O = tetradecanoate + holo-[ACP] + H(+) [RHEA:30123]
  acetyl-[ACP] + malonyl-[ACP] + H(+) = 3-oxobutanoyl-[ACP] + holo-[ACP] + CO2 [RHEA:41800]
  3-oxotetradecanoyl-[ACP] + NADPH + H(+) = (3R)-hydroxytetradecanoyl-[ACP] + NADP(+) [RHEA:41888]
  holo-[ACP] + acetyl-CoA = acetyl-[ACP] + CoA [RHEA:41788]
  3-oxododecanoyl-[ACP] + NADPH + H(+) = (3R)-hydroxydodecanoyl-[ACP] + NADP(+) [RHEA:41872]
  (2E)-hexenoyl-[ACP] + NADPH + H(+) = hexanoyl-[ACP] + NADP(+) [RHEA:41832]
  (2E)-hexadecenoyl-[ACP] + NADPH + H(+) = hexadecanoyl-[ACP] + NADP(+) [RHEA:41912]
Member: 3-hydroxyacyl-[acyl-carrier-protein] dehydratase (EC 4.2.1.59); 3-oxoacyl-[acyl-carrier-protein] reductase (EC 1.1.1.100); beta-ketoacyl-[acyl-carrier-protein] synthase I (EC 2.3.1.41); [acyl-carrier-protein] S-malonyltransferase (EC 2.3.1.39); enoyl-[acyl-carrier-protein] reductase (NADPH, Re-specific) (EC 1.3.1.39); enoyl-[acyl-carrier-protein] reductase (EC 1.3.1.104); [acyl-carrier-protein] S-acetyltransferase (EC 2.3.1.38); oleoyl-[acyl-carrier-protein] hydrolase (EC 3.1.2.14). Genes: FASN (A0A8C6XNM0)
  a (3R)-hydroxyacyl-[ACP] = a (2E)-enoyl-[ACP] + H2O [RHEA:13097]
  (3R)-hydroxydecanoyl-[ACP] = (2E)-decenoyl-[ACP] + H2O [RHEA:41860]
  a (3R)-hydroxyacyl-[ACP] + NADP(+) = a 3-oxoacyl-[ACP] + NADPH + H(+) [RHEA:17397]
  a fatty acyl-[ACP] + malonyl-[ACP] + H(+) = a 3-oxoacyl-[ACP] + holo-[ACP] + CO2 [RHEA:22836]
  holo-[ACP] + malonyl-CoA = malonyl-[ACP] + CoA [RHEA:41792]
  tetradecanoyl-[ACP] + malonyl-[ACP] + H(+) = 3-oxohexadecanoyl-[ACP] + holo-[ACP] + CO2 [RHEA:41900]
  decanoyl-[ACP] + malonyl-[ACP] + H(+) = 3-oxododecanoyl-[ACP] + holo-[ACP] + CO2 [RHEA:41868]
  hexanoyl-[ACP] + malonyl-[ACP] + H(+) = 3-oxooctanoyl-[ACP] + holo-[ACP] + CO2 [RHEA:41836]
  octanoyl-[ACP] + malonyl-[ACP] + H(+) = 3-oxodecanoyl-[ACP] + holo-[ACP] + CO2 [RHEA:41852]
  dodecanoyl-[ACP] + malonyl-[ACP] + H(+) = 3-oxotetradecanoyl-[ACP] + holo-[ACP] + CO2 [RHEA:41884]
  butanoyl-[ACP] + malonyl-[ACP] + H(+) = 3-oxohexanoyl-[ACP] + holo-[ACP] + CO2 [RHEA:41820]
  a 2,3-saturated acyl-[ACP] + NADP(+) = a (2E)-enoyl-[ACP] + NADPH + H(+) [RHEA:22564]
  (3R)-hydroxyhexadecanoyl-[ACP] = (2E)-hexadecenoyl-[ACP] + H2O [RHEA:41908]
  3-oxohexanoyl-[ACP] + NADPH + H(+) = (3R)-hydroxyhexanoyl-[ACP] + NADP(+) [RHEA:41824]
  hexadecanoyl-[ACP] + malonyl-[ACP] + H(+) = 3-oxooctadecanoyl-[ACP] + holo-[ACP] + CO2 [RHEA:41916]
  3-oxooctanoyl-[ACP] + NADPH + H(+) = (3R)-hydroxyoctanoyl-[ACP] + NADP(+) [RHEA:41840]
  (3R)-hydroxytetradecanoyl-[ACP] = (2E)-tetradecenoyl-[ACP] + H2O [RHEA:41892]
  (3R)-hydroxyhexanoyl-[ACP] = (2E)-hexenoyl-[ACP] + H2O [RHEA:41828]
  3-oxodecanoyl-[ACP] + NADPH + H(+) = (3R)-hydroxydecanoyl-[ACP] + NADP(+) [RHEA:41856]
  (3R)-hydroxybutanoyl-[ACP] = (2E)-butenoyl-[ACP] + H2O [RHEA:41808]
  (2E)-butenoyl-[ACP] + NADPH + H(+) = butanoyl-[ACP] + NADP(+) [RHEA:41812]
  3-oxobutanoyl-[ACP] + NADPH + H(+) = (3R)-hydroxybutanoyl-[ACP] + NADP(+) [RHEA:41804]
  (3R)-hydroxydodecanoyl-[ACP] = (2E)-dodecenoyl-[ACP] + H2O [RHEA:41876]
  (3R)-hydroxyoctanoyl-[ACP] = (2E)-octenoyl-[ACP] + H2O [RHEA:41844]
  3-oxohexadecanoyl-[ACP] + NADPH + H(+) = (3R)-hydroxyhexadecanoyl-[ACP] + NADP(+) [RHEA:41904]
  3-oxooctadecanoyl-[ACP] + NADPH + H(+) = (3R)-hydroxyoctadecanoyl-[ACP] + NADP(+) [RHEA:41920]
  holo-[ACP] + acetyl-CoA = acetyl-[ACP] + CoA [RHEA:41788]
  3-oxododecanoyl-[ACP] + NADPH + H(+) = (3R)-hydroxydodecanoyl-[ACP] + NADP(+) [RHEA:41872]
  (2E)-octenoyl-[ACP] + NADPH + H(+) = octanoyl-[ACP] + NADP(+) [RHEA:41848]
  (3R)-hydroxyoctadecanoyl-[ACP] = (2E)-octadecenoyl-[ACP] + H2O [RHEA:41924]
  (2E)-octadecenoyl-[ACP] + NADPH + H(+) = octadecanoyl-[ACP] + NADP(+) [RHEA:41928]
  (2E)-decenoyl-[ACP] + NADPH + H(+) = decanoyl-[ACP] + NADP(+) [RHEA:41864]
  (2E)-dodecenoyl-[ACP] + NADPH + H(+) = dodecanoyl-[ACP] + NADP(+) [RHEA:41880]
  acetyl-[ACP] + malonyl-[ACP] + H(+) = 3-oxobutanoyl-[ACP] + holo-[ACP] + CO2 [RHEA:41800]
  3-oxotetradecanoyl-[ACP] + NADPH + H(+) = (3R)-hydroxytetradecanoyl-[ACP] + NADP(+) [RHEA:41888]
  (2E)-hexenoyl-[ACP] + NADPH + H(+) = hexanoyl-[ACP] + NADP(+) [RHEA:41832]
  (2E)-hexadecenoyl-[ACP] + NADPH + H(+) = hexadecanoyl-[ACP] + NADP(+) [RHEA:41912]
  (2E)-tetradecenoyl-[ACP] + NADPH + H(+) = tetradecanoyl-[ACP] + NADP(+) [RHEA:41896]
  hexadecanoyl-[ACP] + H2O = hexadecanoate + holo-[ACP] + H(+) [RHEA:41932]
  tetradecanoyl-[ACP] + H2O = tetradecanoate + holo-[ACP] + H(+) [RHEA:30123]
Member: 3-hydroxyacyl-[acyl-carrier-protein] dehydratase (EC 4.2.1.59); 3-oxoacyl-[acyl-carrier-protein] reductase (EC 1.1.1.100); beta-ketoacyl-[acyl-carrier-protein] synthase I (EC 2.3.1.41); [acyl-carrier-protein] S-malonyltransferase (EC 2.3.1.39); enoyl-[acyl-carrier-protein] reductase (NADPH, Re-specific) (EC 1.3.1.39); enoyl-[acyl-carrier-protein] reductase (EC 1.3.1.104); oleoyl-[acyl-carrier-protein] hydrolase (EC 3.1.2.14); [acyl-carrier-protein] S-acetyltransferase (EC 2.3.1.38). Genes: FASN (A0A8C6XNP6)
  a (3R)-hydroxyacyl-[ACP] = a (2E)-enoyl-[ACP] + H2O [RHEA:13097]
  (3R)-hydroxydecanoyl-[ACP] = (2E)-decenoyl-[ACP] + H2O [RHEA:41860]
  a (3R)-hydroxyacyl-[ACP] + NADP(+) = a 3-oxoacyl-[ACP] + NADPH + H(+) [RHEA:17397]
  a fatty acyl-[ACP] + malonyl-[ACP] + H(+) = a 3-oxoacyl-[ACP] + holo-[ACP] + CO2 [RHEA:22836]
  holo-[ACP] + malonyl-CoA = malonyl-[ACP] + CoA [RHEA:41792]
  tetradecanoyl-[ACP] + malonyl-[ACP] + H(+) = 3-oxohexadecanoyl-[ACP] + holo-[ACP] + CO2 [RHEA:41900]
  decanoyl-[ACP] + malonyl-[ACP] + H(+) = 3-oxododecanoyl-[ACP] + holo-[ACP] + CO2 [RHEA:41868]
  hexanoyl-[ACP] + malonyl-[ACP] + H(+) = 3-oxooctanoyl-[ACP] + holo-[ACP] + CO2 [RHEA:41836]
  dodecanoyl-[ACP] + malonyl-[ACP] + H(+) = 3-oxotetradecanoyl-[ACP] + holo-[ACP] + CO2 [RHEA:41884]
  octanoyl-[ACP] + malonyl-[ACP] + H(+) = 3-oxodecanoyl-[ACP] + holo-[ACP] + CO2 [RHEA:41852]
  butanoyl-[ACP] + malonyl-[ACP] + H(+) = 3-oxohexanoyl-[ACP] + holo-[ACP] + CO2 [RHEA:41820]
  a 2,3-saturated acyl-[ACP] + NADP(+) = a (2E)-enoyl-[ACP] + NADPH + H(+) [RHEA:22564]
  (3R)-hydroxyhexadecanoyl-[ACP] = (2E)-hexadecenoyl-[ACP] + H2O [RHEA:41908]
  (3R)-hydroxyhexanoyl-[ACP] = (2E)-hexenoyl-[ACP] + H2O [RHEA:41828]
  3-oxodecanoyl-[ACP] + NADPH + H(+) = (3R)-hydroxydecanoyl-[ACP] + NADP(+) [RHEA:41856]
  3-oxohexanoyl-[ACP] + NADPH + H(+) = (3R)-hydroxyhexanoyl-[ACP] + NADP(+) [RHEA:41824]
  hexadecanoyl-[ACP] + malonyl-[ACP] + H(+) = 3-oxooctadecanoyl-[ACP] + holo-[ACP] + CO2 [RHEA:41916]
  (3R)-hydroxybutanoyl-[ACP] = (2E)-butenoyl-[ACP] + H2O [RHEA:41808]
  (3R)-hydroxydodecanoyl-[ACP] = (2E)-dodecenoyl-[ACP] + H2O [RHEA:41876]
  (3R)-hydroxytetradecanoyl-[ACP] = (2E)-tetradecenoyl-[ACP] + H2O [RHEA:41892]
  (3R)-hydroxyoctanoyl-[ACP] = (2E)-octenoyl-[ACP] + H2O [RHEA:41844]
  3-oxohexadecanoyl-[ACP] + NADPH + H(+) = (3R)-hydroxyhexadecanoyl-[ACP] + NADP(+) [RHEA:41904]
  (2E)-butenoyl-[ACP] + NADPH + H(+) = butanoyl-[ACP] + NADP(+) [RHEA:41812]
  3-oxobutanoyl-[ACP] + NADPH + H(+) = (3R)-hydroxybutanoyl-[ACP] + NADP(+) [RHEA:41804]
  3-oxooctanoyl-[ACP] + NADPH + H(+) = (3R)-hydroxyoctanoyl-[ACP] + NADP(+) [RHEA:41840]
  3-oxooctadecanoyl-[ACP] + NADPH + H(+) = (3R)-hydroxyoctadecanoyl-[ACP] + NADP(+) [RHEA:41920]
  hexadecanoyl-[ACP] + H2O = hexadecanoate + holo-[ACP] + H(+) [RHEA:41932]
  holo-[ACP] + acetyl-CoA = acetyl-[ACP] + CoA [RHEA:41788]
  (2E)-hexenoyl-[ACP] + NADPH + H(+) = hexanoyl-[ACP] + NADP(+) [RHEA:41832]
  (2E)-hexadecenoyl-[ACP] + NADPH + H(+) = hexadecanoyl-[ACP] + NADP(+) [RHEA:41912]
  tetradecanoyl-[ACP] + H2O = tetradecanoate + holo-[ACP] + H(+) [RHEA:30123]
  3-oxododecanoyl-[ACP] + NADPH + H(+) = (3R)-hydroxydodecanoyl-[ACP] + NADP(+) [RHEA:41872]
  acetyl-[ACP] + malonyl-[ACP] + H(+) = 3-oxobutanoyl-[ACP] + holo-[ACP] + CO2 [RHEA:41800]
  3-oxotetradecanoyl-[ACP] + NADPH + H(+) = (3R)-hydroxytetradecanoyl-[ACP] + NADP(+) [RHEA:41888]
  (2E)-decenoyl-[ACP] + NADPH + H(+) = decanoyl-[ACP] + NADP(+) [RHEA:41864]
  (2E)-dodecenoyl-[ACP] + NADPH + H(+) = dodecanoyl-[ACP] + NADP(+) [RHEA:41880]
  (2E)-octenoyl-[ACP] + NADPH + H(+) = octanoyl-[ACP] + NADP(+) [RHEA:41848]
  (3R)-hydroxyoctadecanoyl-[ACP] = (2E)-octadecenoyl-[ACP] + H2O [RHEA:41924]
  (2E)-tetradecenoyl-[ACP] + NADPH + H(+) = tetradecanoyl-[ACP] + NADP(+) [RHEA:41896]
  (2E)-octadecenoyl-[ACP] + NADPH + H(+) = octadecanoyl-[ACP] + NADP(+) [RHEA:41928]
Member: very-long-chain 3-oxoacyl-CoA synthase (EC 2.3.1.199). Genes: ELOVL6 (A0A8C6VNZ0)
  a very-long-chain acyl-CoA + malonyl-CoA + H(+) = a very-long-chain 3-oxoacyl-CoA + CO2 + CoA [RHEA:32727]
  hexadecanoyl-CoA + malonyl-CoA + H(+) = 3-oxooctadecanoyl-CoA + CO2 + CoA [RHEA:35315]
  (9Z,12Z,15Z)-octadecatrienoyl-CoA + malonyl-CoA + H(+) = (11Z,14Z,17Z)-3-oxoeicosatrienoyl-CoA + CO2 + CoA [RHEA:36523]
  (9Z,12Z)-octadecadienoyl-CoA + malonyl-CoA + H(+) = (11Z,14Z)-3-oxoicosa-11,14-dienoyl-CoA + CO2 + CoA [RHEA:36503]
  (9Z)-octadecenoyl-CoA + malonyl-CoA + H(+) = 3-oxo-(11Z)-eicosenoyl-CoA + CO2 + CoA [RHEA:36511]
  (9Z)-hexadecenoyl-CoA + malonyl-CoA + H(+) = 3-oxo-(11Z)-octadecenoyl-CoA + CO2 + CoA [RHEA:39675]
  dodecanoyl-CoA + malonyl-CoA + H(+) = 3-oxotetradecanoyl-CoA + CO2 + CoA [RHEA:60140]
  tetradecanoyl-CoA + malonyl-CoA + H(+) = 3-oxohexadecanoyl-CoA + CO2 + CoA [RHEA:39167]
Member: [acyl-carrier-protein] S-malonyltransferase (EC 2.3.1.39). Genes: MCAT (A0A8C6YCK7)
  holo-[ACP] + malonyl-CoA = malonyl-[ACP] + CoA [RHEA:41792]
Member: very-long-chain (3R)-3-hydroxyacyl-CoA dehydratase (EC 4.2.1.134). Genes: HACD3 (A0A8C6XHV5), HACD1 (A0A8C6XI10), HACD2 (A0A8C6YFE8), HACD4 (A0A8C7DVN6)
  a very-long-chain (3R)-3-hydroxyacyl-CoA = a very-long-chain (2E)-enoyl-CoA + H2O [RHEA:45812]
  (3R)-hydroxyhexadecanoyl-CoA = (2E)-hexadecenoyl-CoA + H2O [RHEA:39159]
